Pathway: Benzoate degradation - Luteitalea sp. TBR-22
KEGG pathway lub00362
Organism: Luteitalea sp. TBR-22 (Prokaryotes > Bacteria > Acidobacteriota > Luteitalea)
Projected from a reference pathway through KEGG orthologs, so not all of it need apply to this organism.
Class: Metabolism > Xenobiotics biodegradation and metabolism

Reactions:
  Catechol => 2-Hydroxymuconate semialdehyde. Catechol + Oxygen <=> 2-Hydroxymuconate semialdehyde (R00816, EC 1.13.11.2). Catalysed by catechol 2,3-dioxygenase: TBR22_A13000.
  3-Oxoadipyl-CoA => Succinyl-CoA + Acetyl-CoA. Succinyl-CoA + Acetyl-CoA <=> CoA + 3-Oxoadipyl-CoA (R00829, EC 2.3.1.16). Catalysed by acetyl-CoA acyltransferase: TBR22_A49730.
  Parapyruvate => Pyruvate. Parapyruvate <=> 2 Pyruvate (R00008, EC 4.1.3.17). Catalysed by 4-hydroxy-4-methyl-2-oxoglutarate aldolase: TBR22_A15670.
  3-Hydroxypimeloyl-CoA => 3-Oxopimeloyl-CoA. 3-Hydroxypimeloyl-CoA + NAD+ <=> 3-Oxopimeloyl-CoA + NADH + H+ (R05305, EC 1.1.1.35). Catalysed by 3-hydroxyacyl-CoA dehydrogenase: TBR22_A49710.
  3-Oxopimeloyl-CoA => Glutaryl-CoA. 3-Oxopimeloyl-CoA + CoA <=> Glutaryl-CoA + Acetyl-CoA (R05586, EC 2.3.1.16). Catalysed by acetyl-CoA acyltransferase: TBR22_A49730.
  (S)-3-Hydroxybutanoyl-CoA => Acetoacetyl-CoA. (S)-3-Hydroxybutanoyl-CoA + NADP+ <=> Acetoacetyl-CoA + NADPH + H+ (R01976, EC 1.1.1.157). Catalysed by 3-hydroxybutyryl-CoA dehydrogenase: TBR22_A09720, hbd (TBR22_A24750).
  Acetoacetyl-CoA => Acetyl-CoA. 2 Acetyl-CoA <=> CoA + Acetoacetyl-CoA (R00238, EC 2.3.1.16, 2.3.1.9). Catalysed by acetyl-CoA C-acetyltransferase: TBR22_A24760; acetyl-CoA acyltransferase: TBR22_A49730.
  Glutaryl-CoA => Glutaconyl-1-CoA. Glutaryl-CoA + Acceptor <=> Glutaconyl-1-CoA + Reduced acceptor (R05579, EC 1.3.99.32). Catalysed by glutaryl-CoA dehydrogenase (non-decarboxylating): TBR22_A29330.
  Glutaconyl-1-CoA => Crotonoyl-CoA. Glutaconyl-1-CoA <=> Crotonoyl-CoA + CO2 (R03028, EC 1.3.8.6, 7.2.4.5). Catalysed by glutaconyl-CoA/methylmalonyl-CoA decarboxylase subunit gamma: TBR22_A41000.
  4-Carboxy-4-hydroxy-2-oxoadipate <=> Oxaloacetate + Pyruvate (R00350, EC 4.1.3.17). Catalysed by 4-hydroxy-4-methyl-2-oxoglutarate aldolase: TBR22_A15670.
  3-Sulfocatechol => 2-Hydroxymuconate. 3-Sulfocatechol + Oxygen + H2O <=> 2-Hydroxymuconate + Sulfite (R07795, EC 1.13.11.2). Catalysed by catechol 2,3-dioxygenase: TBR22_A13000.
